MapMan bin: External stimuli response > pathogen > pattern-triggered immunity (PTI) network
Species: Oropetium thomaeum
Database: MapMan bin assignment (PLAZA 5.0)
Identifier: 26.9.1
Parent bin: External stimuli response > pathogen
Child terms with annotated genes: External stimuli response > pathogen > pattern-triggered immunity (PTI) network > bacterial elicitor response (12); External stimuli response > pathogen > pattern-triggered immunity (PTI) network > fungal elicitor response (8); External stimuli response > pathogen > pattern-triggered immunity (PTI) network > nematode elicitor response (1)

External stimuli response > pathogen > pattern-triggered immunity (PTI) network > bacterial elicitor response (12):
Ot_Chr4_g23701, Ot_Chr4_gn35312, Ot_Chr6_g27418, Ot_Chr6_gn37054, Ot_Chr1_g02544, Ot_Chr9_g23236, Ot_Chr4_g00870, Ot_Chr1_gn31034, Ot_Chr1_g04667, Ot_Chr5_gn35878, Ot_Chr1_gn30651, Ot_Chr3_gn33546

External stimuli response > pathogen > pattern-triggered immunity (PTI) network > fungal elicitor response (8):
Ot_Chr1_gn30526, Ot_Chr2_g06472, Ot_Chr2_gn32941, Ot_Chr4_g22659, Ot_Chr5_g05286, Ot_Chr6_gn36713, Ot_Chr7_g10105, Ot_Chr9_g14643

External stimuli response > pathogen > pattern-triggered immunity (PTI) network > nematode elicitor response (1):
Ot_Chr7_gn37991
